# Protein homeostasis > ubiquitin-proteasome system > 26S proteasome > 19S regulatory particle > non-ATPase components > regulatory component RPN8

Organism: Helianthus annuus
Source: MapMan bin assignment (PLAZA 5.0)

Genes assigned to this bin (2):
- HanXRQChr13g0411491
- HanXRQChr17g0536491

Identifier: 19.2.5.2.2.7
Parent bin: Protein homeostasis > ubiquitin-proteasome system > 26S proteasome > 19S regulatory particle > non-ATPase components
